Bifidobacterium shunt in Chlorella ohadii
Subsystem of Chlorella Ohadii GEM (fayazsoleymani/c_ohadii_GEM), a genome-scale metabolic model of Chlorella ohadii. It holds 8 reactions and 16 genes.

1. sedoheptulose-7-phosphate:D-glyceraldehyde-3-phosphate glycoaldehyde transferase;transketolase (1TRANSKETO-RXN), EC 2.2.1.1
   D-SEDOHEPTULOSE-7-P + D-glyceraldehyde 3-phosphate -> RIBOSE-5P + D-xylulose 5-phosphate  (chloroplast)
   Genes: KAI7835555.1

2. ribulose-phosphate 3-epimerase;ribulose phosphate 3-epimerase;pentose-5-phosphate 3-epimerase (RIBULP3EPIM-RXN), EC 5.1.3.1
   D-xylulose 5-phosphate -> D-ribulose 5-phosphate  (chloroplast)
   Genes: KAI7843112.1 and KAI7845266.1

3. ribose-5-phosphate isomerase A;ribose 5-phosphate isomerase (RIB5PISOM-RXN), EC 5.3.1.6
   D-ribulose 5-phosphate -> RIBOSE-5P  (chloroplast)
   Genes: KAI7841747.1

4. phosphoglycerate kinase;3-phosphoglycerate kinase (PHOSGLYPHOS-RXN), EC 2.7.2.3
   ATP + 3-phospho-D-glycerate -> 3-phospho-D-glyceroyl phosphate + ADP  (chloroplast)
   Genes: KAI7844575.1 or KAI7841103.1

5. glyceraldehyde-3-phosphate dehydrogenase;NAD-dependent glyceraldehyde-3-phosphate dehydrogenase;glyceraldehyde 3-phosphate dehydrogenase;NAD+-dependent glyceraldehyde-3-phosphate dehydrogenase (GAPOXNPHOSPHN-RXN), EC 1.2.1.12
   3-phospho-D-glyceroyl phosphate + NADH + H+ -> NAD+ + phosphate + D-glyceraldehyde 3-phosphate  (cytoplasm)
   Genes: KAI7835402.1 or KAI7839438.1 or KAI7837751.1 or KAI7835403.1

6. phosphoglycerate enolase;phosphopyruvate hydratase (2PGADEHYDRAT-RXN), EC 4.2.1.11
   phosphoenolpyruvate + H2O -> 2-phospho-D-glycerate  (cytoplasm)
   Genes: KAI7836164.1

7. 2,3-bisphosphoglycerate-independent phosphoglycerate mutase;2,3-bisphosphoglycerate-dependent phosphoglycerate mutase;cofactor-independent phosphoglycerate mutase (3PGAREARR-RXN), EC 5.4.2.12
   2-phospho-D-glycerate -> 3-phospho-D-glycerate  (cytoplasm)
   Genes: KAI7842857.1 or KAI7837955.1 or KAI7845742.1

8. glucose-6-phosphate isomerase;phosphoglucose isomerase;phosphohexose isomerase;glucose 6-phosphate isomerase;Glucose-6-phosphate isomerase (PGLUCISOM-RXN), EC 5.3.1.9
   D-glucopyranose-6-phosphate -> 6-O-phosphonato-beta-D-fructofuranose  (cytoplasm)
   Genes: KAI7835527.1 and KAI7837397.1 Closed in the default model.

Genes: KAI7835555.1, KAI7844575.1, KAI7841103.1, KAI7842857.1, KAI7837955.1, KAI7845742.1, KAI7843112.1, KAI7845266.1, KAI7835402.1, KAI7839438.1, KAI7837751.1, KAI7835403.1, KAI7836164.1, KAI7841747.1, KAI7835527.1, KAI7837397.1